Regulon: maker-scaffold01472-snap-gene-0.43 targets
Species: Castanea mollissima
Database: PlantRegMap

Genes with the motif in their promoter (1396):
g77011, maker-scaffold15186-snap-gene-0.7, g12170, maker-scaffold13452-augustus-gene-0.5, g30661, g12715, augustus_masked-scaffold03760-abinit-gene-0.0, g3817, maker-scaffold01085-snap-gene-0.50, g64393, g1301, maker-scaffold00135-snap-gene-1.38, maker-scaffold06274-augustus-gene-0.10, augustus_masked-scaffold00095-abinit-gene-1.9, g76927, g48258, g64825, g3090, g12314, snap_masked-scaffold05848-abinit-gene-0.9, maker-scaffold13960-augustus-gene-0.5, snap_masked-scaffold09249-abinit-gene-0.11, augustus_masked-scaffold06903-abinit-gene-0.0, g17420, g17502,
g29415, maker-scaffold03906-snap-gene-0.17, maker-scaffold07566-snap-gene-0.15, augustus_masked-scaffold23944-abinit-gene-0.0, g32019, g77834, g3293, maker-scaffold09080-augustus-gene-0.4, g26189, augustus_masked-scaffold05173-abinit-gene-0.4, g31843, g26764, g61166, g10011, g38784, g10516, g56515, g31934, g47742, g13564, g27868, g57071, g17478, snap_masked-scaffold06587-abinit-gene-0.8, g70131,
g21433, maker-scaffold05046-snap-gene-0.12, g34436, maker-scaffold18954-snap-gene-0.3, g13961, g24111, maker-scaffold00355-augustus-gene-0.29, augustus_masked-scaffold08857-abinit-gene-0.6, g78000, g50240, g34096, g77735, g43616, augustus_masked-scaffold01175-abinit-gene-0.3, g7655, g42930, maker-scaffold02597-augustus-gene-0.28, g26664, g28591, maker-scaffold39364-snap-gene-0.3, augustus_masked-scaffold00196-abinit-gene-0.0, g22459, g40799, g47637, g11312,
maker-scaffold04359-augustus-gene-0.11, g67890, g76005, g16472, g25450, g828, g13563, g59724, maker-scaffold00802-snap-gene-0.44, g68392, g1206, augustus_masked-scaffold16659-abinit-gene-0.0, g112, g78388, g68404, maker-scaffold08879-snap-gene-0.14, maker-scaffold00652-snap-gene-0.43, g7656, maker-scaffold01466-snap-gene-0.33, maker-scaffold06168-augustus-gene-0.19, g21650, augustus_masked-scaffold02315-abinit-gene-0.12, snap_masked-scaffold11663-abinit-gene-0.7, augustus_masked-scaffold01016-abinit-gene-0.13, g31828,
g75052, g31968, g9101, g28256, g47664, augustus_masked-scaffold03448-abinit-gene-0.0, g38144, g73141, augustus_masked-scaffold37485-abinit-gene-0.0, g44828, augustus_masked-scaffold03687-abinit-gene-0.0, g64991, g49552, g64381, g22679, g56795, g32466, g58089, g39850, maker-scaffold04215-augustus-gene-0.14, g24495, g32364, g45629, g49328, g38230,
g6851, g3071, g78980, g44339, g34900, g16902, g48236, g37944, g35120, maker-scaffold00200-snap-gene-0.54, maker-scaffold10881-snap-gene-0.12, g54145, g43074, g29413, maker-scaffold11258-snap-gene-0.2, maker-scaffold04274-snap-gene-0.25, maker-scaffold00125-snap-gene-0.40, g69168, g73973, g20477, augustus_masked-scaffold09793-abinit-gene-0.0, g8751, g7666, g78505, maker-scaffold03730-augustus-gene-0.11,
augustus_masked-scaffold04159-abinit-gene-0.0, maker-scaffold09854-augustus-gene-0.9, g54546, g49862, g7206, snap_masked-scaffold24978-abinit-gene-0.2, g68874, g71084, g8686, g44165, g22719, g50876, g67315, maker-scaffold00806-snap-gene-0.58, g14615, maker-scaffold10228-snap-gene-0.6, g16077, g54426, g16272, g11664, maker-scaffold21263-augustus-gene-0.4, g41051, g24112, g58243, g34147,
g20391, g18696, g66573, g19095, g58806, g42921, maker-scaffold01068-augustus-gene-0.34, g71045, maker-scaffold04702-snap-gene-0.14, g49247, g40432, maker-scaffold08761-snap-gene-0.14, g23422, maker-scaffold02730-snap-gene-0.34, g55034, maker-scaffold05275-snap-gene-0.9, g49845, g46795, g21268, augustus_masked-scaffold00457-abinit-gene-0.4, g21577, g6213, g26492, g42717, g38643,
g49921, g13327, g35079, g10476, maker-scaffold01129-augustus-gene-0.37, g17901, maker-scaffold01064-snap-gene-0.50, g20062, maker-scaffold00513-augustus-gene-1.17, maker-scaffold12203-snap-gene-0.11, g10946, maker-scaffold01040-augustus-gene-0.24, g53206, maker-scaffold04025-augustus-gene-0.23, g27904, maker-scaffold07690-augustus-gene-0.25, g57119, g62364, g42440, g65428, g32324, snap_masked-scaffold06299-abinit-gene-0.5, g49855, maker-scaffold04754-augustus-gene-0.13, augustus_masked-scaffold11823-abinit-gene-0.0,
g32192, maker-scaffold01580-snap-gene-0.34, g71271, maker-scaffold06774-augustus-gene-0.13, g52839, g59574, g67115, g72074, augustus_masked-scaffold01244-abinit-gene-0.3, snap_masked-scaffold06349-abinit-gene-0.10, g12961, g49756, g50849, g522, g56578, maker-scaffold03659-augustus-gene-0.22, g62184, maker-scaffold07939-augustus-gene-0.10, g68966, maker-scaffold01318-snap-gene-0.38, g14153, g43727, g14223, g55677, g66594,
g55195, g23187, maker-scaffold06745-snap-gene-0.16, g49711, g48290, g65690, g66377, maker-scaffold16605-snap-gene-0.5, g31094, augustus_masked-scaffold00413-abinit-gene-0.1, snap_masked-scaffold01354-abinit-gene-0.37, augustus_masked-scaffold01428-abinit-gene-0.2, g13565, g59006, g16, g49392, g12904, g71999, g51102, g32792, g8304, g43642, g77233, g28988, g53288,
g23649, augustus_masked-scaffold01364-abinit-gene-0.1, maker-scaffold14802-snap-gene-0.6, g15665, g34713, g13765, g38396, g33031, maker-scaffold08587-augustus-gene-0.10, snap_masked-scaffold04242-abinit-gene-0.6, g77258, g14031, g65595, g38511, g51308, g67333, g28443, g69190, g6850, g62275, augustus_masked-scaffold03701-abinit-gene-0.0, g31992, g6301, maker-scaffold01470-augustus-gene-0.25, g12542,
maker-scaffold14623-augustus-gene-0.3, maker-scaffold03552-augustus-gene-0.17, g34876, maker-scaffold05526-augustus-gene-0.18, g17759, g13501, snap_masked-scaffold17256-abinit-gene-0.3, g41115, g64864, snap_masked-scaffold19072-abinit-gene-0.0, maker-scaffold05298-snap-gene-0.18, g51224, augustus_masked-scaffold00105-abinit-gene-0.13, g23056, maker-scaffold03662-snap-gene-0.18, maker-scaffold29928-augustus-gene-0.0, maker-scaffold03896-augustus-gene-0.16, maker-scaffold08012-snap-gene-0.19, g17350, g57308, g39343, g8160, g4340, g596, g67672,
g11159, g24432, g56606, g9872, maker-scaffold01308-snap-gene-0.35, g21647, g55351, g56822, g39519, g57969, g78121, g2717, g77373, g66077, g38231, g6769, g48118, g71325, g50850, g15464, maker-scaffold05953-snap-gene-0.11, g26488, maker-scaffold09716-snap-gene-0.6, maker-scaffold00863-snap-gene-0.35, g22748,
maker-scaffold03409-augustus-gene-0.16, g29633, g30841, g46140, g11544, maker-scaffold02712-augustus-gene-0.32, g20439, g13833, g22168, g66601, g17828, maker-scaffold10840-augustus-gene-0.8, g71264, g33918, g39632, maker-scaffold18017-snap-gene-0.4, maker-scaffold08390-augustus-gene-0.8, g3953, maker-scaffold03323-augustus-gene-0.20, g32587, g62635, augustus_masked-scaffold14823-abinit-gene-0.0, g49886, g940, g70772,
g29569, maker-scaffold00613-augustus-gene-1.3, augustus_masked-scaffold24175-abinit-gene-0.0, maker-scaffold06577-augustus-gene-0.7, g9241, g25817, augustus_masked-scaffold02591-abinit-gene-0.4, g59311, augustus_masked-scaffold03273-abinit-gene-0.4, g53838, maker-scaffold01218-augustus-gene-0.43, g50842, maker-scaffold08819-snap-gene-0.11, maker-scaffold00903-augustus-gene-0.33, augustus_masked-scaffold33761-abinit-gene-0.0, augustus_masked-scaffold00822-abinit-gene-0.11, augustus_masked-scaffold06882-abinit-gene-0.2, g66593, g31399, augustus_masked-scaffold01057-abinit-gene-0.5, g29670, maker-scaffold13024-snap-gene-0.6, g15098, maker-scaffold02953-augustus-gene-0.20, augustus_masked-scaffold01931-abinit-gene-0.12,
g79333, maker-scaffold08448-augustus-gene-0.9, g54291, g57186, snap_masked-scaffold08559-abinit-gene-0.6, g31825, maker-scaffold06147-snap-gene-0.7, g12073, maker-scaffold09530-augustus-gene-0.9, g16416, g11658, g39203, g20120, g69526, g60288, augustus_masked-scaffold15264-abinit-gene-0.0, g44607, g19660, g43371, augustus_masked-scaffold05148-abinit-gene-0.2, maker-scaffold10314-snap-gene-0.14, maker-scaffold05403-augustus-gene-0.16, maker-scaffold07738-augustus-gene-0.9, g28037, maker-scaffold00424-augustus-gene-1.6,
g21747, g49230, maker-scaffold00011-augustus-gene-2.42, maker-scaffold00980-snap-gene-0.41, maker-scaffold02273-snap-gene-0.31, g2945, g30806, g21449, maker-scaffold04173-augustus-gene-0.12, maker-scaffold11556-augustus-gene-0.5, g44632, g50322, g63133, g90, g71549, g79490, g13415, maker-scaffold00034-augustus-gene-2.7, g57680, g62634, g39101, g71412, augustus_masked-scaffold17887-abinit-gene-0.0, g35032, g60229,
g34566, g39633, maker-scaffold01611-augustus-gene-0.30, g57855, g55334, g11117, g58174, g43594, g8412, maker-scaffold24784-snap-gene-0.3, g15970, augustus_masked-scaffold22976-abinit-gene-0.0, augustus_masked-scaffold27339-abinit-gene-0.1, g51255, g74561, g11871, g33584, augustus_masked-scaffold17750-abinit-gene-0.0, g52776, g78232, g52777, g49189, maker-scaffold03225-augustus-gene-0.17, g6172, maker-scaffold25179-snap-gene-0.6,
maker-scaffold03641-augustus-gene-0.10, g32142, snap_masked-scaffold03506-abinit-gene-0.8, augustus_masked-scaffold06661-abinit-gene-0.0, snap_masked-scaffold02531-abinit-gene-0.8, g71950, g20619, g33662, g30701, g49227, g59001, g70524, g13346, g20392, g4732, g10447, augustus_masked-scaffold01392-abinit-gene-0.8, g53343, g3439, g39293, g29139, g58698, augustus_masked-scaffold05098-abinit-gene-0.9, g78703, g12503,
g39822, maker-scaffold00973-snap-gene-0.34, g33212, maker-scaffold06928-augustus-gene-0.20, maker-scaffold02372-augustus-gene-0.37, g70227, g43805, g6014, g24382, g14461, maker-scaffold00668-snap-gene-0.46, maker-scaffold14645-snap-gene-0.4, g79120, maker-scaffold06545-snap-gene-0.11, g6521, g29112, g15026, snap_masked-scaffold01148-abinit-gene-0.17, g76455, maker-scaffold00803-snap-gene-0.44, g12394, g22996, g13409, g41501, g35139,
maker-scaffold00033-snap-gene-1.42, g27745, augustus_masked-scaffold03687-abinit-gene-0.4, g15350, g28463, g51578, maker-scaffold01579-snap-gene-0.35, g19010, g33795, g55252, g37004, g29444, g27174, maker-scaffold06665-augustus-gene-0.11, g69999, augustus_masked-scaffold03035-abinit-gene-0.7, g76412, g17862, g67526, maker-scaffold03466-snap-gene-0.16, g12590, g34879, g73230, g8267, augustus_masked-scaffold10665-abinit-gene-0.0,
maker-scaffold16361-snap-gene-0.6, g66805, snap_masked-scaffold18902-abinit-gene-0.2, g10159, g64909, g5155, g64841, g14070, g44450, maker-scaffold15866-snap-gene-0.10, g61942, g58029, g49016, g60146, g8238, g34364, g51405, g38921, maker-scaffold07089-snap-gene-0.23, maker-scaffold02659-augustus-gene-0.27, g44, g63486, g32520, g66781, g48963,
g61842, g37487, g30027, maker-scaffold10852-snap-gene-0.14, g40368, augustus_masked-scaffold40588-abinit-gene-0.0, g53741, g12340, g16236, g14148, g69275, g33660, g68091, snap_masked-scaffold05752-abinit-gene-0.10, g51023, g12741, g51166, augustus_masked-scaffold09315-abinit-gene-0.0, g20715, g58561, g64272, g74562, g7145, g47563, g43487,
g68169, g68885, g56722, maker-scaffold03258-augustus-gene-0.20, g11740, g47322, g61289, g35000, g34372, g76926, g21340, g68298, maker-scaffold05295-augustus-gene-0.26, maker-scaffold00148-augustus-gene-1.12, g19741, g4204, g80247, g17247, g47489, maker-scaffold09942-snap-gene-0.12, maker-scaffold05800-augustus-gene-0.11, g51404, g58984, g11975, g59292,
g58987, g45178, g22205, g49603, g33325, g18396, snap_masked-scaffold01542-abinit-gene-0.35, g58665, augustus_masked-scaffold01462-abinit-gene-0.7, g111, g19089, g47534, maker-scaffold16759-snap-gene-0.6, augustus_masked-scaffold13013-abinit-gene-0.1, maker-scaffold10666-snap-gene-0.5, g24155, maker-scaffold05392-snap-gene-0.14, g19742, augustus_masked-scaffold13176-abinit-gene-0.0, g15264, augustus_masked-scaffold02201-abinit-gene-0.10, g15063, snap_masked-scaffold10666-abinit-gene-0.3, g43786, g72652,
g12591, g75324, maker-scaffold05754-snap-gene-0.15, g48596, g62085, g37514, g7483, g1356, augustus_masked-scaffold05791-abinit-gene-0.4, g38877, g71183, g32014, maker-scaffold07308-augustus-gene-0.9, g62329, g33343, g21069, g25273, g60929, g4339, g7834, g1196, maker-scaffold04876-snap-gene-0.26, g31966, g22798, maker-scaffold02002-augustus-gene-0.33,
g16975, maker-scaffold04411-snap-gene-0.16, maker-scaffold00013-snap-gene-1.58, g66463, g27951, g65997, g15755, augustus_masked-scaffold02923-abinit-gene-0.9, g46796, maker-scaffold00534-augustus-gene-1.4, g27696, g46161, g23860, g13026, g67669, g29412, g45878, g44421, g55174, g55248, g23673, g44502, g47830, g79811, g54277,
g25216, g48063, g78334, g54014, maker-scaffold03814-augustus-gene-0.23, g44792, maker-scaffold05911-snap-gene-0.17, g42351, maker-scaffold00393-snap-gene-1.16, g5387, g11591, g31495, g49712, g68144, g7833, g40798, g7399, augustus_masked-scaffold00408-abinit-gene-0.8, g32235, g8111, maker-scaffold22449-snap-gene-0.4, g46499, maker-scaffold10091-augustus-gene-0.5, g65926, g27388,
g28433, augustus_masked-scaffold00941-abinit-gene-0.9, g34330, g35308, maker-scaffold14636-augustus-gene-0.6, maker-scaffold25653-snap-gene-0.3, g68304, g36100, g7267, maker-scaffold14607-snap-gene-0.10, maker-scaffold14353-augustus-gene-0.7, g97, g50438, g17, augustus_masked-scaffold15514-abinit-gene-0.0, snap_masked-scaffold20436-abinit-gene-0.1, g39398, g2757, g60607, g40858, augustus_masked-scaffold04306-abinit-gene-0.2, g56581, g2713, g18129, maker-scaffold03702-augustus-gene-0.17,
g5074, g19985, g71349, maker-scaffold14938-snap-gene-0.7, g12620, g7849, maker-scaffold02248-snap-gene-0.37, augustus_masked-scaffold40257-abinit-gene-0.0, maker-scaffold14398-augustus-gene-0.0, g71044, g64405, augustus_masked-scaffold07303-abinit-gene-0.3, maker-scaffold05403-snap-gene-0.22, g4016, maker-scaffold00229-snap-gene-1.27, g12362, snap_masked-scaffold02352-abinit-gene-0.10, augustus_masked-scaffold00246-abinit-gene-1.4, g28440, g59805, g52382, augustus_masked-scaffold17212-abinit-gene-0.0, g26765, augustus_masked-scaffold09659-abinit-gene-0.2, g77052,
g28868, maker-scaffold00391-augustus-gene-0.43, g57444, maker-scaffold00133-snap-gene-1.31, augustus_masked-scaffold00165-abinit-gene-0.0, augustus_masked-scaffold04994-abinit-gene-0.3, g57109, g43460, g58437, g13996, g45068, g19747, g47451, augustus_masked-scaffold18601-abinit-gene-0.2, g23588, g26792, augustus_masked-scaffold00767-abinit-gene-0.2, maker-scaffold09206-augustus-gene-0.19, g8381, augustus_masked-scaffold00504-abinit-gene-1.1, g29861, g28606, g15240, g17555, g47695,
augustus_masked-scaffold06149-abinit-gene-0.7, snap_masked-scaffold09854-abinit-gene-0.4, g41374, g33062, g23861, g53188, maker-scaffold01542-augustus-gene-0.43, g50932, g66117, maker-scaffold01780-augustus-gene-0.16, g23675, g50122, g18200, g47743, g18678, g71288, g1065, g42965, g34720, g54930, augustus_masked-scaffold12078-abinit-gene-0.0, augustus_masked-scaffold02172-abinit-gene-0.9, augustus_masked-scaffold18601-abinit-gene-0.1, augustus_masked-scaffold01097-abinit-gene-0.8, augustus_masked-scaffold04884-abinit-gene-0.5,
g40221, g68995, g66533, augustus_masked-scaffold06103-abinit-gene-0.0, g58758, g19459, g76915, maker-scaffold00029-augustus-gene-0.34, g68300, g52878, g35101, g23903, g68761, g72112, g39476, g39437, maker-scaffold23751-snap-gene-0.3, augustus_masked-scaffold12653-abinit-gene-0.0, g10209, maker-scaffold01151-augustus-gene-0.29, maker-scaffold01052-snap-gene-0.32, augustus_masked-scaffold17338-abinit-gene-0.0, snap_masked-scaffold08891-abinit-gene-0.5, snap_masked-scaffold04125-abinit-gene-0.9, augustus_masked-scaffold03784-abinit-gene-0.0,
g72849, g44402, g33722, maker-scaffold08329-snap-gene-0.16, g58630, g10544, g59309, g9746, g50327, g50805, maker-scaffold05969-snap-gene-0.12, g37092, g13036, augustus_masked-scaffold00301-abinit-gene-1.0, g12954, g54740, g39518, g11139, g45515, g26327, g16668, g29632, maker-scaffold00784-augustus-gene-0.32, g7575, g36817,
g11198, g13543, g30215, maker-scaffold01330-snap-gene-0.38, maker-scaffold13815-augustus-gene-0.4, g13770, maker-scaffold09905-snap-gene-0.7, g14604, maker-scaffold00553-snap-gene-0.49, snap_masked-scaffold11783-abinit-gene-0.4, g7071, g28563, g6532, g50082, maker-scaffold09724-snap-gene-0.7, g52671, maker-scaffold02520-snap-gene-0.24, maker-scaffold08490-augustus-gene-0.14, g63040, maker-scaffold01414-snap-gene-0.33, g36276, maker-scaffold04079-snap-gene-0.21, g75133, snap_masked-scaffold29845-abinit-gene-0.2, maker-scaffold05893-snap-gene-0.17,
g20388, g69557, g37774, augustus_masked-scaffold00136-abinit-gene-1.3, g3528, augustus_masked-scaffold02659-abinit-gene-0.7, g18341, g62827, g47439, maker-scaffold08093-augustus-gene-0.4, maker-scaffold15698-snap-gene-0.0, g65981, g48376, g55686, g77095, maker-scaffold01105-augustus-gene-0.41, maker-scaffold15424-snap-gene-0.9, maker-scaffold19606-snap-gene-0.4, g42546, g13965, maker-scaffold08774-snap-gene-0.6, g31314, g19569, g59500, g77207,
maker-scaffold12846-snap-gene-0.6, maker-scaffold10925-augustus-gene-0.5, g34331, maker-scaffold07204-augustus-gene-0.5, g76088, g26737, g52521, g58303, augustus_masked-scaffold21152-abinit-gene-0.2, augustus_masked-scaffold11962-abinit-gene-0.4, maker-scaffold03055-augustus-gene-0.22, g64016, g9379, g55166, g6745, augustus_masked-scaffold07981-abinit-gene-0.0, g30906, g40967, g38639, g10263, g54452, g3475, g17777, g39577, g22420,
augustus_masked-scaffold00167-abinit-gene-0.13, g10459, g46004, maker-scaffold04952-augustus-gene-0.21, g42314, maker-scaffold04017-augustus-gene-0.20, augustus_masked-scaffold02931-abinit-gene-0.6, g35462, augustus_masked-scaffold16030-abinit-gene-0.0, g66403, maker-scaffold07916-augustus-gene-0.8, g43726, snap_masked-scaffold00497-abinit-gene-0.27, maker-scaffold06858-augustus-gene-0.6, g62328, g34144, g32226, maker-scaffold03292-augustus-gene-0.14, g17468, g2589, g12602, g17760, g17230, g48111, g33723,
g26522, g16767, maker-scaffold00423-augustus-gene-0.25, g28165, g46726, g62531, g50620, g29669, snap_masked-scaffold08360-abinit-gene-0.4, g53793, augustus_masked-scaffold13079-abinit-gene-0.0, g75317, augustus_masked-scaffold16374-abinit-gene-0.0, maker-scaffold35420-snap-gene-0.1, g2913, g18814, snap_masked-scaffold01746-abinit-gene-0.11, g61623, g16878, g53993, g65691, g8663, g2781, g32015, g73951,
g77819, g27100, g15895, augustus_masked-scaffold19543-abinit-gene-0.0, g17634, g71638, g53526, g73974, g41826, g51229, maker-scaffold10210-snap-gene-0.8, g75444, g26008, g10777, g44103, g2330, g30428, augustus_masked-scaffold12702-abinit-gene-0.2, g66875, snap_masked-scaffold05995-abinit-gene-0.10, g2533, maker-scaffold03378-augustus-gene-0.28, maker-scaffold03090-snap-gene-0.27, snap_masked-scaffold01164-abinit-gene-0.19, g41758,
g14257, maker-scaffold18745-snap-gene-0.9, g28441, maker-scaffold06057-snap-gene-0.13, g66774, g17431, g35870, g44217, maker-scaffold02549-snap-gene-0.31, g39701, augustus_masked-scaffold00223-abinit-gene-1.2, g12878, g8136, augustus_masked-scaffold01535-abinit-gene-0.10, g51254, g59308, g20292, g62292, maker-scaffold13585-snap-gene-0.9, g64439, g74453, g44982, g63708, augustus_masked-scaffold08962-abinit-gene-0.1, g65076,
g68254, g966, maker-scaffold00210-snap-gene-0.26, g78974, g30230, augustus_masked-scaffold15856-abinit-gene-0.0, g75523, g43014, g34305, g57756, maker-scaffold01476-snap-gene-0.33, g79223, g7905, g55740, maker-scaffold17183-augustus-gene-0.5, maker-scaffold12140-augustus-gene-0.4, g7226, g4322, snap_masked-scaffold00129-abinit-gene-0.17, maker-scaffold10151-snap-gene-0.6, maker-scaffold00640-augustus-gene-0.46, maker-scaffold16624-augustus-gene-0.3, g44115, g11792, augustus_masked-scaffold01341-abinit-gene-0.3,
augustus_masked-scaffold01043-abinit-gene-0.2, g64863, g21653, g24737, maker-scaffold04718-snap-gene-0.18, g39238, g42065, g44891, g72163, g57033, g59279, g47658, maker-scaffold06670-snap-gene-0.21, maker-scaffold05138-snap-gene-0.15, g927, g37747, g56071, g72556, g52023, g21335, g22720, g50080, g59007, g38481, g5601,
g2718, maker-scaffold19766-augustus-gene-0.4, maker-scaffold05774-augustus-gene-0.11, maker-scaffold24658-augustus-gene-0.3, g57722, maker-scaffold01628-snap-gene-0.28, g54209, maker-scaffold21566-augustus-gene-0.4, g32221, g44451, g75445, g54602, g52967, g54270, snap_masked-scaffold27308-abinit-gene-0.1, augustus_masked-scaffold02635-abinit-gene-0.4, g1499, g48708, g37599, g40745, maker-scaffold07602-snap-gene-0.10, g29761, maker-scaffold02690-augustus-gene-0.15, g8413, g42858,
g15767, g26180, g78963, g62726, g10776, g12953, g27911, g63474, maker-scaffold01252-snap-gene-0.48, g78240, g12931, g16765, maker-scaffold01741-augustus-gene-0.21, g76619, g64663, g46034, g5188, maker-scaffold06562-snap-gene-0.23, g64990, g1289, maker-scaffold06413-augustus-gene-0.8, g74966, maker-scaffold00293-snap-gene-0.38, g27101, g22965,
g30501, g67346, g79715, g790, g8746, maker-scaffold02910-snap-gene-0.22, g79388, g32453, augustus_masked-scaffold03679-abinit-gene-0.5, maker-scaffold09377-snap-gene-0.9, maker-scaffold00458-augustus-gene-0.38, maker-scaffold00878-augustus-gene-0.35, g49548, g12592, g47613, g50619, g22594, g31711, augustus_masked-scaffold21167-abinit-gene-0.0, maker-scaffold00389-snap-gene-0.23, g50288, g37091, g14715, g48623, g36857,
maker-scaffold00940-augustus-gene-0.40, maker-scaffold02695-augustus-gene-0.27, augustus_masked-scaffold00275-abinit-gene-1.2, g37376, g50498, maker-scaffold04077-snap-gene-0.7, augustus_masked-scaffold08324-abinit-gene-0.0, g54049, g73703, maker-scaffold01176-snap-gene-0.40, augustus_masked-scaffold00026-abinit-gene-1.2, maker-scaffold02895-augustus-gene-0.22, g9925, g47274, maker-scaffold18467-augustus-gene-0.3, g77257, g60517, g34139, g15774, g42523, g26384, g61876, g12416, maker-scaffold03577-snap-gene-0.25, g20132,
snap_masked-scaffold36924-abinit-gene-0.0, g68588, g15724, g10539, g70623, g4028, g7013, g37652, g51866, maker-scaffold06569-augustus-gene-0.19, g30649, augustus_masked-scaffold06846-abinit-gene-0.0, g63072, augustus_masked-scaffold26759-abinit-gene-0.0, maker-scaffold03637-snap-gene-0.15, g73394, maker-scaffold01291-snap-gene-0.30, g65734, maker-scaffold01380-snap-gene-0.37, maker-scaffold04757-snap-gene-0.19, g20360, g63871, maker-scaffold01087-snap-gene-0.37, g40144, g23164,
g52756, augustus_masked-scaffold13278-abinit-gene-0.4, g17709, g42452, augustus_masked-scaffold09452-abinit-gene-0.2, g9916, g54011, g47993, g54778, g48976, g27867, maker-scaffold00791-snap-gene-0.38, g32535, augustus_masked-scaffold01080-abinit-gene-0.16, g20779, g34867, snap_masked-scaffold08584-abinit-gene-0.10, g42771, g52207, g60008, g21550, maker-scaffold03998-snap-gene-0.14, augustus_masked-scaffold20780-abinit-gene-0.0, g57285, g46763,
g65686, g6070, augustus_masked-scaffold00147-abinit-gene-0.1, g22281, g7012, snap_masked-scaffold01204-abinit-gene-0.37, maker-scaffold00199-augustus-gene-1.19, g63304, g2965, g42171, g7652, g40635, g34138, g18621, maker-scaffold11878-snap-gene-0.3, g27979, g42934, g55024, g18811, g770, g4764, g16740, g5491, maker-scaffold17517-augustus-gene-0.4, maker-scaffold17653-snap-gene-0.2,
g7866, g62118, g4744, g8759, g13171, augustus_masked-scaffold01037-abinit-gene-0.16, g73159, g10997, g42799, g25828, g36577, g14834, g17949, g48157, g31472, g70525, g40995, maker-scaffold09760-augustus-gene-0.9, g13136, g73192, g18996, g37917, g6289, maker-scaffold18450-augustus-gene-0.5, g56358,
g78370, g31407, g38796, g2588, maker-scaffold02680-snap-gene-0.39, g55524, augustus_masked-scaffold02525-abinit-gene-0.3, maker-scaffold02069-augustus-gene-0.15, g75159, maker-scaffold00778-snap-gene-0.39, g44729, g14056, g65, g29490, g77206, g16667, snap_masked-scaffold10029-abinit-gene-0.7, g63658, g14384, g67815, g36045, g2408, g58643, maker-scaffold00219-augustus-gene-1.12, g56621,
augustus_masked-scaffold24535-abinit-gene-0.0, g12439, g21011, g27478, maker-scaffold09519-snap-gene-0.11, g32599, g33796, g66449, g42246, g38564, g56150, g77072, g45179, g55897, g16803, g75303, g3130, g32199, maker-scaffold07689-augustus-gene-0.9, g7002, g24110, g43831, g41502, g65847, g16978,
maker-scaffold06107-augustus-gene-0.13, g34278, maker-scaffold00698-snap-gene-0.37, g59839, g12223, augustus_masked-scaffold39830-abinit-gene-0.0, g56823, g4918, g32160, maker-scaffold12642-snap-gene-0.6, g20102, g7996, g18632, snap_masked-scaffold09324-abinit-gene-0.6, g65246, g25275, g25925, g52682, maker-scaffold04276-snap-gene-0.24, g45622, g51935, g15777, g40968, g25995, maker-scaffold00853-snap-gene-0.38,
g53660, snap_masked-scaffold03710-abinit-gene-0.18, g50629, g57752, g21368, maker-scaffold03486-augustus-gene-0.14, g39195, g69770, g64224, g35111, g1629, g12683, g68783, maker-scaffold05171-augustus-gene-0.16, g52995, g26534, g50433, g44934, g64486, g40728, augustus_masked-scaffold13275-abinit-gene-0.0
